Polypeptide chain elongation in Fimbriiglobus ruber

Class: Protein biosynthesis. Proteins placed by automatic annotation (unreviewed entries).

Other members. Genes: efp (FRUB_00843, A0A225E5V5)
